Alpha-ribazole biosynthesis in Citrobacter telavivensis

Class: Nucleoside biosynthesis. Proteins placed by automatic annotation (unreviewed entries).

Sub-pathway: alpha-ribazole from 5,6-dimethylbenzimidazole
Step 1 of 2: nicotinate-nucleotide--dimethylbenzimidazole phosphoribosyltransferase (EC 2.4.2.21). Genes: cobT (GBB84_23905, A0A6L5EHD3)
  5,6-dimethylbenzimidazole + nicotinate beta-D-ribonucleotide = alpha-ribazole 5'-phosphate + nicotinate + H(+) [RHEA:11196]
